Pentose phosphate pathway in Aspergillus uvarum CBS 121591

Class: Carbohydrate degradation. Proteins placed by automatic annotation (unreviewed entries).

Sub-pathway: D-ribose 5-phosphate from D-ribulose 5-phosphate (non-oxidative stage)
Step 1 of 1: ribose-5-phosphate isomerase (EC 5.3.1.6). Genes: BO82DRAFT_352683 (A0A319CD84)
  aldehydo-D-ribose 5-phosphate = D-ribulose 5-phosphate [RHEA:14657]

Sub-pathway: D-glyceraldehyde 3-phosphate and beta-D-fructose 6-phosphate from D-ribose 5-phosphate and D-xylulose 5-phosphate (non-oxidative stage)
Step 2 of 3: transaldolase (EC 2.2.1.2). Genes: BO82DRAFT_338246 (A0A319C323), BO82DRAFT_373045 (A0A319CD46)
  D-sedoheptulose 7-phosphate + D-glyceraldehyde 3-phosphate = D-erythrose 4-phosphate + beta-D-fructose 6-phosphate [RHEA:17053]

Sub-pathway: D-ribulose 5-phosphate from D-glucose 6-phosphate (oxidative stage)
Step 1 of 3: glucose-6-phosphate dehydrogenase (NADP(+)) (EC 1.1.1.49); glucose-6-phosphate dehydrogenase [NAD(P)(+)] (EC 1.1.1.363). Genes: BO82DRAFT_356166 (A0A319DJV4)
  D-glucose 6-phosphate + NADP(+) = 6-phospho-D-glucono-1,5-lactone + NADPH + H(+) [RHEA:15841]
Step 2 of 3: 6-phosphogluconolactonase (EC 3.1.1.31). Genes: BO82DRAFT_203287 (A0A319BWA5)
  6-phospho-D-glucono-1,5-lactone + H2O = 6-phospho-D-gluconate + H(+) [RHEA:12556]
Step 3 of 3: phosphogluconate dehydrogenase (NADP(+)-dependent, decarboxylating) (EC 1.1.1.44). Genes: BO82DRAFT_386081 (A0A319BZF8)
  6-phospho-D-gluconate + NADP(+) = D-ribulose 5-phosphate + CO2 + NADPH [RHEA:10116]

Sub-pathway: D-xylulose 5-phosphate from D-ribulose 5-phosphate (non-oxidative stage)
Step 1 of 1: ribulose-phosphate 3-epimerase (EC 5.1.3.1). Genes: BO82DRAFT_385578 (A0A319C4H9)
  D-ribulose 5-phosphate = D-xylulose 5-phosphate [RHEA:13677]

Not placed at a step:
Member: S-methyl-5'-thioadenosine phosphorylase (EC 2.4.2.28). Genes: BO82DRAFT_377826 (A0A319BZY7)
  S-methyl-5'-thioadenosine + phosphate = 5-(methylsulfanyl)-alpha-D-ribose 1-phosphate + adenine [RHEA:11852]
